Organism: Psychrobacter pasteurii. Proteins placed by automatic annotation (unreviewed entries).

Member: glycine hydroxymethyltransferase (EC 2.1.2.1). Genes: glyA2 (A1019T_01203, A0A1R4EFF6)
  (6R)-5,10-methylene-5,6,7,8-tetrahydrofolate + glycine + H2O = (6S)-5,6,7,8-tetrahydrofolate + L-serine [RHEA:15481]
Member: methylenetetrahydrofolate reductase (NADH) (EC 1.5.1.54); methylenetetrahydrofolate reductase [NAD(P)H] (EC 1.5.1.20). Genes: metF (A1019T_01293, A0A1R4EFP3)
  (6S)-5-methyl-5,6,7,8-tetrahydrofolate + NAD(+) = (6R)-5,10-methylene-5,6,7,8-tetrahydrofolate + NADH + H(+) [RHEA:19821]
Member: formate--tetrahydrofolate ligase (EC 6.3.4.3). Genes: fhs (A1019T_01381, A0A1R4EG80)
  (6S)-5,6,7,8-tetrahydrofolate + formate + ATP = (6R)-10-formyltetrahydrofolate + ADP + phosphate [RHEA:20221]
Member: methenyltetrahydrofolate cyclohydrolase (EC 3.5.4.9); methylenetetrahydrofolate dehydrogenase (NADP(+)) (EC 1.5.1.5). Genes: folD (A1019T_01895, A0A1R4EHI8)
  (6R)-5,10-methenyltetrahydrofolate + H2O = (6R)-10-formyltetrahydrofolate + H(+) [RHEA:23700]
  (6R)-5,10-methylene-5,6,7,8-tetrahydrofolate + NADP(+) = (6R)-5,10-methenyltetrahydrofolate + NADPH [RHEA:22812]

Pathway: tetrahydrofolate interconversion (one-carbon metabolism) in Psychrobacter pasteurii.
